# Sulfur relay system - Mesoplasma syrphidae
KEGG pathway msyr04122
Organism: Mesoplasma syrphidae (Prokaryotes > Bacteria > Mycoplasmatota > Mesoplasma)
Derived from the reference map by orthology, which does not show that the pathway is active here.
Only part of this genome's gene assignments is listed here.
Class: Genetic Information Processing > Folding, sorting and degradation

[Genes]
CXP39_02355: tRNA 2-thiouridine(34) synthase MnmA [K00566; EC 2.8.1.13]
CXP39_00925: tRNA 4-thiouridine(8) synthase ThiI [K03151; EC 2.8.1.4]
